Organism: Aliarcobacter butzleri RM4018. Proteins placed by automatic annotation (unreviewed entries).

Sub-pathway: coproporphyrinogen-III from 5-aminolevulinate
Step 1 of 4: porphobilinogen synthase (EC 4.2.1.24). Genes: hemB (Abu_1238, A8EU71)
  2 5-aminolevulinate = porphobilinogen + 2 H2O + H(+) [RHEA:24064]

Sub-pathway: protoporphyrinogen-IX from coproporphyrinogen-III (AdoMet route)
Step 1 of 1: coproporphyrinogen dehydrogenase (EC 1.3.98.3). Genes: hemN2 (Abu_1245, A8EU78)
  coproporphyrinogen III + 2 S-adenosyl-L-methionine = protoporphyrinogen IX + 2 5'-deoxyadenosine + 2 L-methionine + 2 CO2 [RHEA:15425]

Sub-pathway: protoporphyrin-IX from protoporphyrinogen-IX
Step 1 of 1. Genes: Abu_0048 (A8EQV9)
  protoporphyrinogen IX + 3 A = protoporphyrin IX + 3 AH2 [RHEA:62000]

Pathway: protoporphyrin-IX biosynthesis (porphyrin-containing compound metabolism) in Aliarcobacter butzleri RM4018.
